Pathway: Carbon fixation in photosynthetic organisms - Laccaria bicolor
KEGG pathway lbc00710
Organism: Laccaria bicolor (Eukaryotes > Fungi > Basidiomycetes > Agaricomycetes)
Derived from the reference map by orthology, which does not show that the pathway is active here.
Class: Metabolism > Energy metabolism

Reductive pentose phosphate cycle (Calvin cycle) (module M00165, partly present)
1. CO2 + D-Ribulose 1,5-bisphosphate => 3-Phospho-D-glycerate. Reaction R00024. No gene is listed for this step.
2. 3-Phospho-D-glycerate => 3-Phospho-D-glyceroyl phosphate. ATP + 3-Phospho-D-glycerate <=> ADP + 3-Phospho-D-glyceroyl phosphate (R01512, EC 2.7.2.3). Catalysed by phosphoglycerate kinase: LACBIDRAFT_189339.
3. 3-Phospho-D-glyceroyl phosphate => D-Glyceraldehyde 3-phosphate. D-Glyceraldehyde 3-phosphate + Orthophosphate + NAD+ <=> 3-Phospho-D-glyceroyl phosphate + NADH + H+ (R01061, EC 1.2.1.12). Catalysed by glyceraldehyde 3-phosphate dehydrogenase (phosphorylating): LACBIDRAFT_184409, LACBIDRAFT_295504, LACBIDRAFT_318873.
4. D-Glyceraldehyde 3-phosphate <=> Glycerone phosphate (R01015, EC 5.3.1.1). Catalysed by triosephosphate isomerase (TIM): LACBIDRAFT_184184.
5. D-Glyceraldehyde 3-phosphate + Glycerone phosphate => D-Fructose 1,6-bisphosphate. D-Fructose 1,6-bisphosphate <=> Glycerone phosphate + D-Glyceraldehyde 3-phosphate (R01068, EC 4.1.2.13). Catalysed by fructose-bisphosphate aldolase, class II: LACBIDRAFT_291195, LACBIDRAFT_303855.
6. D-Fructose 1,6-bisphosphate => D-Fructose 6-phosphate. D-Fructose 1,6-bisphosphate + H2O <=> D-Fructose 6-phosphate + Orthophosphate (R00762, EC 3.1.3.11). Catalysed by fructose-1,6-bisphosphatase I: LACBIDRAFT_191037.
7. D-Fructose 6-phosphate + D-Glyceraldehyde 3-phosphate <=> D-Erythrose 4-phosphate + D-Xylulose 5-phosphate (R01067, EC 2.2.1.1). Catalysed by transketolase: LACBIDRAFT_315910.
8. D-Erythrose 4-phosphate + Glycerone phosphate => Sedoheptulose 1,7-bisphosphate. Sedoheptulose 1,7-bisphosphate <=> Glycerone phosphate + D-Erythrose 4-phosphate (R01829, EC 4.1.2.13). Catalysed by fructose-bisphosphate aldolase, class II: LACBIDRAFT_291195, LACBIDRAFT_303855.
9. From the product of step 7: D-Erythrose 4-phosphate + D-Fructose 6-phosphate => Sedoheptulose 7-phosphate + D-Glyceraldehyde 3-phosphate. Sedoheptulose 7-phosphate + D-Glyceraldehyde 3-phosphate <=> D-Erythrose 4-phosphate + D-Fructose 6-phosphate (R08575, EC 2.2.1.2). Catalysed by transaldolase: LACBIDRAFT_248359, LACBIDRAFT_303585.
10. From the product of step 8: Sedoheptulose 1,7-bisphosphate => Sedoheptulose 7-phosphate. Reaction R01845. No gene is listed for this step.
11. Sedoheptulose 7-phosphate + D-Glyceraldehyde 3-phosphate <=> D-Ribose 5-phosphate + D-Xylulose 5-phosphate (R01641, EC 2.2.1.1). Catalysed by transketolase: LACBIDRAFT_315910.
12. D-Ribose 5-phosphate <=> D-Ribulose 5-phosphate (R01056, EC 5.3.1.6). Catalysed by ribose 5-phosphate isomerase A: LACBIDRAFT_248375.
13. From the product of step 11: D-Xylulose 5-phosphate => D-Ribulose 5-phosphate. D-Ribulose 5-phosphate <=> D-Xylulose 5-phosphate (R01529, EC 5.1.3.1). Catalysed by ribulose-phosphate 3-epimerase: LACBIDRAFT_227985, LACBIDRAFT_242762.
14. D-Ribulose 5-phosphate => D-Ribulose 1,5-bisphosphate. Reaction R01523. No gene is listed for this step.

C4-dicarboxylic acid cycle, phosphoenolpyruvate carboxykinase type (module M00170, partly present)
1. Phosphoenolpyruvate => Oxaloacetate. Reaction R00345. No gene is listed for this step.
2. Oxaloacetate <=> L-Aspartate. L-Aspartate + 2-Oxoglutarate <=> Oxaloacetate + L-Glutamate (R00355, EC 2.6.1.1). Catalysed by aspartate aminotransferase, cytoplasmic: LACBIDRAFT_244612; aspartate aminotransferase, mitochondrial: LACBIDRAFT_181058.
3. L-Aspartate <=> Oxaloacetate. Reaction R00355 (LACBIDRAFT_244612, LACBIDRAFT_181058), as in step 2 of module M00170.
4. Oxaloacetate => Phosphoenolpyruvate. ATP + Oxaloacetate <=> ADP + Phosphoenolpyruvate + CO2 (R00341, EC 4.1.1.49). Catalysed by phosphoenolpyruvate carboxykinase (ATP): LACBIDRAFT_234370.

Further reactions
* Oxaloacetate => (S)-Malate. (S)-Malate + NAD+ <=> Oxaloacetate + NADH + H+ (R00342, EC 1.1.1.37). Catalysed by malate dehydrogenase: LACBIDRAFT_185536, LACBIDRAFT_326114.
* Pyruvate <=> L-Alanine. L-Alanine + 2-Oxoglutarate <=> Pyruvate + L-Glutamate (R00258, EC 2.6.1.2). Catalysed by alanine transaminase: LACBIDRAFT_178543.
* (S)-Malate <=> Pyruvate + CO2. (S)-Malate + NADP+ <=> Pyruvate + CO2 + NADPH + H+ (R00216, EC 1.1.1.40). Catalysed by malate dehydrogenase (oxaloacetate-decarboxylating)(NADP+): LACBIDRAFT_188199, LACBIDRAFT_297458.
